Organism: Thalassovita litoralis. Proteins placed by automatic annotation (unreviewed entries).

Other members. Genes: SAMN06265173_10174 (A0A521ADA5), SAMN06265173_13531 (A0A521FM82)

Pathway: siroheme biosynthesis (porphyrin-containing compound metabolism) in Thalassovita litoralis.
